# Solute transport > carrier-mediated transport > choline transporter (CHER/CTL1)

Organism: Zea mays
Source: MapMan bin assignment (PLAZA 5.0)

Genes assigned to this bin (2):
- LOC103645752 (choline transporter protein 1)
- LOC103654439 (choline transporter protein 1)

Identifier: 24.2.25
Parent bin: Solute transport > carrier-mediated transport
